# Protein homeostasis > ubiquitin-proteasome system > N-degron pathways > Pro/N-degron pathway > GID ubiquitination complex > component GID7

Organism: Petunia axillaris
Source: MapMan bin assignment (PLAZA 5.0)

Genes assigned to this bin (3):
- Peaxi162Scf00043g00204
- Peaxi162Scf00047g02230
- Peaxi162Scf00359g01221

Identifier: 19.2.1.3.1.7
Parent bin: Protein homeostasis > ubiquitin-proteasome system > N-degron pathways > Pro/N-degron pathway > GID ubiquitination complex
